Organism: Thermodesulfitimonas autotrophica. Proteins placed by automatic annotation (unreviewed entries).

Sub-pathway: AMP from ADP
Step 1 of 1: adenylate kinase (EC 2.7.4.3). Genes: adk (EDD75_0116, A0A3N5B106)
  AMP + ATP = 2 ADP [RHEA:12973]

Pathway: AMP biosynthesis via salvage pathway (purine metabolism) in Thermodesulfitimonas autotrophica.
